Lipid metabolism > glycerolipid metabolism > phosphatidylcholine biosynthesis > phospho-base N-methyltransferase
Cucumis sativus, MapMan bin assignment (MapMan store resource 536)

Identifier: 5.2.5.1
Parent bin: Lipid metabolism > glycerolipid metabolism > phosphatidylcholine biosynthesis

Genes assigned to this bin (3):
- csav3_1g004330
- csav3_1g007140
- csav3_1g004320
